Transport, Inner Membrane in Vibrio nigripulchritudo SFn1 (part 1 of 2)
Subsystem of EMBL GEMs Vibrio nigripulchritudo SFn1, a genome-scale metabolic model of Vibrio nigripulchritudo SFn1. It holds 199 reactions and 135 genes.
The model file names no subsystems; reactions are grouped by the subsystem or pathway that their identifiers have in BiGG, VMH, KEGG or MetaCyc, so a group may be only a fragment of its pathway.

1. (S)-Propane-1,2-diol facilitated transport (periplasm) (12PPDStpp)
   (S)-Propane-1,2-diol [periplasm] <-> (S)-Propane-1,2-diol [cytosol]

2. 1,4-alpha-D-glucan transport via ABC system (periplasm) (14GLUCANabcpp)
   ATP [cytosol] + H2O [cytosol] + 1,4-alpha-D-glucan [periplasm] -> 1,4-alpha-D-glucan [cytosol] + ADP [cytosol] + H+ [cytosol] + Phosphate [cytosol]
   Genes: WP_022561798.1 and WP_022561799.1 and WP_022561800.1 and WP_022561801.1

3. 2-Acyl-sn-glycero-3-phosphoethanolamine (n-C12:0) transporter via facilitated diffusion (periplasm) (2AGPE120tipp)
   2-Acyl-sn-glycero-3-phosphoethanolamine (n-C12:0) [periplasm] -> 2-Acyl-sn-glycero-3-phosphoethanolamine (n-C12:0) [cytosol]

4. 2-Acyl-sn-glycero-3-phosphoethanolamine (n-C14:0) transporter via facilitated diffusion (periplasm) (2AGPE140tipp)
   2-Acyl-sn-glycero-3-phosphoethanolamine (n-C14:0) [periplasm] -> 2-Acyl-sn-glycero-3-phosphoethanolamine (n-C14:0) [cytosol]

5. 2-Acyl-sn-glycero-3-phosphoethanolamine (n-C14:1) transporter via facilitated diffusion (periplasm) (2AGPE141tipp)
   2-Acyl-sn-glycero-3-phosphoethanolamine (n-C14:1) [periplasm] -> 2-Acyl-sn-glycero-3-phosphoethanolamine (n-C14:1) [cytosol]

6. 2-Acyl-sn-glycero-3-phosphoethanolamine (n-C16:1) transporter via facilitated diffusion (periplasm) (2AGPE161tipp)
   2-Acyl-sn-glycero-3-phosphoethanolamine (n-C16:1) [periplasm] -> 2-Acyl-sn-glycero-3-phosphoethanolamine (n-C16:1) [cytosol]

7. 2-Acyl-sn-glycero-3-phosphoethanolamine (n-C18:1) transporter via facilitated diffusion (periplasm) (2AGPE181tipp)
   2-Acyl-sn-glycero-3-phosphoethanolamine (n-C18:1) [periplasm] -> 2-Acyl-sn-glycero-3-phosphoethanolamine (n-C18:1) [cytosol]

8. 2-Acyl-sn-glycero-3-phosphoglycerol (n-C18:0) transporter via facilitated diffusion (periplasm) (2AGPG180tipp)
   2-Acyl-sn-glycero-3-phosphoglycerol (n-C18:0) [periplasm] -> 2-Acyl-sn-glycero-3-phosphoglycerol (n-C18:0) [cytosol]

9. 3,4DHBZ1t LPAREN pp RPAREN (3_4DHBZ1t_pp)
   H+ [periplasm] + 3,4-Dihydroxybenzoate [periplasm] <-> H+ [cytosol] + 3,4-Dihydroxybenzoate [cytosol]
   Genes: WP_022561260.1

10. 4 hydroxyphenylacetate transport in via proton symport periplasm (4HOXPACt2pp)
   H+ [periplasm] + 4-Hydroxyphenylacetate [periplasm] -> H+ [cytosol] + 4-Hydroxyphenylacetate [cytosol]
   Genes: WP_004408071.1

11. 5-Dehydro-D-gluconate transport via proton symport, reversible (periplasm) (5DGLCNt2rpp)
   5-Dehydro-D-gluconate [periplasm] + H+ [periplasm] <-> 5-Dehydro-D-gluconate [cytosol] + H+ [cytosol]

12. Acetaldehyde reversible transport (periplasm) (ACALDtpp)
   Acetaldehyde [periplasm] <-> Acetaldehyde [cytosol]
   Genes: none (spontaneous)

13. N-Acetyl-D-glucosamine transport via PEP:Pyr PTS  (periplasm) (ACGAptspp)
   Phosphoenolpyruvate [cytosol] + N-Acetyl-D-glucosamine [periplasm] -> N-Acetyl-D-glucosamine 6-phosphate [cytosol] + Pyruvate [cytosol]
   Genes: (QMG91_RS04360 [WP_004401586_1] and WP_022550409.1) or (crr [WP_004401577_1] and QMG91_RS04360 [WP_004401586_1] and WP_022551184.1) or (ptsI [WP_004401578_1] and QMG91_RS04360 [WP_004401586_1] and nagE [WP_022551335_1]) or (crr [WP_004401577_1] and ptsI [WP_004401578_1] and QMG91_RS04360 [WP_004401586_1] and WP_022551184.1)

14. Pyruvate reversible transport via proton symport (periplasm) (PYRt2rpp)
   H+ [periplasm] + Pyruvate [periplasm] <-> H+ [cytosol] + Pyruvate [cytosol]
   Genes: WP_004402002.1

15. N-acetylneuraminate proton symport (periplasm) (ACNAMt2pp)
   N-Acetylneuraminate [periplasm] + H+ [periplasm] -> N-Acetylneuraminate [cytosol] + H+ [cytosol]

16. O-Acetyl-L-serine export via facilitated transport (ACSERtpp)
   O-Acetyl-L-serine [cytosol] -> O-Acetyl-L-serine [periplasm]
   Genes: WP_022551724.1 or WP_022551743.1 or WP_022561673.1 or WP_022561958.1

17. Acetate reversible transport via proton symport (periplasm) (ACt2rpp)
   Acetate [periplasm] + H+ [periplasm] <-> Acetate [cytosol] + H+ [cytosol]
   Genes: WP_004400821.1 or WP_004402002.1

18. Na+/Acetate symport (periplasm) (ACt4pp)
   Acetate [periplasm] + Sodium [periplasm] <-> Acetate [cytosol] + Sodium [cytosol]
   Genes: WP_004402002.1

19. Adenine transport via proton symport (reversible) (periplasm) (ADEt2rpp)
   Adenine [periplasm] + H+ [periplasm] <-> Adenine [cytosol] + H+ [cytosol]
   Genes: WP_022549919.1

20. D-alanyl-D-alanine (DalaDala) transport via ABC system (periplasm) (ALAALAabcpp)
   ATP [cytosol] + H2O [cytosol] + D-Alanyl-D-alanine [periplasm] -> ADP [cytosol] + D-Alanyl-D-alanine [cytosol] + H+ [cytosol] + Phosphate [cytosol]
   Genes: (WP_004407411.1 and WP_022560997.1 and WP_022560999.1 and WP_022561000.1 and WP_080724557.1) or (WP_022550124.1 and WP_022550125.1 and sapC [WP_022550421_1] and WP_022550423.1 and WP_022560998.1) or (WP_022550124.1 and sapC [WP_022550421_1] and QMG91_RS10195 [WP_022550422_1] and WP_022550423.1 and WP_022560999.1) or (WP_022550124.1 and sapC [WP_022550421_1] and WP_022550423.1 and WP_022560998.1 and WP_038199522.1)

21. L-alanine transport in via sodium symport (periplasm) (ALAt4pp)
   L-Alanine [periplasm] + Sodium [periplasm] -> L-Alanine [cytosol] + Sodium [cytosol]
   Genes: QMG91_RS15015 [WP_004397854_1]

22. L-arabinose transport via ABC system (periplasm) (ARBabcpp), EC 3.6.3.17
   ATP [cytosol] + H2O [cytosol] + L-Arabinose [periplasm] -> ADP [cytosol] + L-Arabinose [cytosol] + H+ [cytosol] + Phosphate [cytosol]
   Genes: WP_022550573.1 and WP_022550747.1 and WP_022561934.1

23. Arbutin transport via PEP:Pyr PTS (periplasm) (ARBTptspp)
   Phosphoenolpyruvate [cytosol] + Arbutin [periplasm] -> Arbutin 6-phosphate [cytosol] + Pyruvate [cytosol]

24. Arsenite transporter via sodium antiport (periplasm) (ASO3t4pp)
   Arsenite [cytosol] + Sodium [periplasm] -> Sodium [cytosol] + Arsenite [periplasm]
   Genes: WP_022550694.1

25. L-aspartate transport via ABC system (periplasm) (ASPabcpp), EC 3.6.3.21
   ATP [cytosol] + H2O [cytosol] + L-Aspartate [periplasm] -> ADP [cytosol] + L-Aspartate [cytosol] + H+ [cytosol] + Phosphate [cytosol]
   Genes: QMG91_RS08160 [WP_004399701_1] and QMG91_RS08150 [WP_004399703_1] and WP_022550781.1 and QMG91_RS08145 [WP_022550782_1]

26. Aspartate transport via proton symport (2 H) (periplasm) (ASPt2_2pp)
   L-Aspartate [periplasm] + 2 H+ [periplasm] -> L-Aspartate [cytosol] + 2 H+ [cytosol]
   Genes: WP_004400821.1

27. L-asparate transport via proton symport (3 H) (periplasm) (ASPt2_3pp)
   L-Aspartate [periplasm] + 3 H+ [periplasm] -> L-Aspartate [cytosol] + 3 H+ [cytosol]
   Genes: WP_022551779.1

28. L-aspartate transport in via proton symport (periplasm) (ASPt2pp)
   L-Aspartate [periplasm] + H+ [periplasm] -> L-Aspartate [cytosol] + H+ [cytosol]
   Genes: WP_022561104.1 or WP_022609526.1

29. Butanol transport via proton symport (periplasm) (BTOHt2rpp)
   H+ [periplasm] + Butanol [periplasm] <-> H+ [cytosol] + Butanol [cytosol]

30. Butanesulfonate transport via ABC system (periplasm) (BUTSO3abcpp)
   ATP [cytosol] + H2O [cytosol] + Butanesulfonate [periplasm] -> ADP [cytosol] + Butanesulfonate [cytosol] + H+ [cytosol] + Phosphate [cytosol]
   Genes: WP_022550761.1 and WP_022560615.1 and WP_022561278.1

31. Butyrate transport via proton symport, reversible (periplasm) (BUTt2rpp)
   Butyrate (n-C4:0) [periplasm] + H+ [periplasm] <-> Butyrate (n-C4:0) [cytosol] + H+ [cytosol]
   Genes: WP_004402002.1

32. Butyrate transport via sodium symport (periplasm) (BUTt4pp)
   Butyrate (n-C4:0) [periplasm] + Sodium [periplasm] -> Butyrate (n-C4:0) [cytosol] + Sodium [cytosol]
   Genes: WP_004402002.1

33. Benzoate transport in via proton symport (periplasm) (BZt1pp)
   H+ [periplasm] + Benzoate [periplasm] -> H+ [cytosol] + Benzoate [cytosol]
   Genes: WP_004400821.1

34. Cellobiose transport via PEPPyr PTS (CELBpts)
   Phosphoenolpyruvate [cytosol] + Cellobiose [extracellular space] -> Pyruvate [cytosol] + 6pgg c [cytosol]
   Genes: WP_004401752.1 and WP_022549688.1 and QMG91_RS02300 [WP_022551643_1]

35. L-Cysteinylglycine (Cys-Gly) transport via ABC system (periplasm) (CGLYabcpp)
   ATP [cytosol] + H2O [cytosol] + Cys-Gly [periplasm] -> ADP [cytosol] + Cys-Gly [cytosol] + H+ [cytosol] + Phosphate [cytosol]
   Genes: (WP_022550124.1 and WP_022550125.1 and sapC [WP_022550421_1] and WP_022550423.1 and WP_022560998.1) or (WP_022550124.1 and sapC [WP_022550421_1] and QMG91_RS10195 [WP_022550422_1] and WP_022550423.1 and WP_022560999.1) or (WP_022550124.1 and sapC [WP_022550421_1] and WP_022550423.1 and WP_022560998.1 and WP_038199522.1)

36. Choline transport via proton symport (periplasm) (CHLt2pp)
   Choline [periplasm] + H+ [periplasm] -> Choline [cytosol] + H+ [cytosol]
   Genes: QMG91_RS07220 [WP_022550940_1]

37. Chitobiose transport via PEP:Pyr PTS (periplasm) (CHTBSptspp)
   Phosphoenolpyruvate [cytosol] + N,N'-diacetylchitobiose [periplasm] -> Diacetylchitobiose-6-phosphate [cytosol] + Pyruvate [cytosol]
   Genes: ptsI [WP_004401578_1]

38. CO2 transporter via diffusion (periplasm) (CO2tpp)
   CO2 [periplasm] <-> CO2 [cytosol]
   Genes: none (spontaneous)

39. Cytosine transport in via proton symport (periplasm) (CSNt2pp)
   Cytosine [periplasm] + H+ [periplasm] -> Cytosine [cytosol] + H+ [cytosol]
   Genes: WP_022561712.1

40. D-lactate transport via proton symport (periplasm) (D_LACt2pp)
   H+ [periplasm] + D-Lactate [periplasm] <-> H+ [cytosol] + D-Lactate [cytosol]
   Genes: WP_022561051.1

41. 1-deoxy-d-xyluose transport (DXYLUDtpp)
   H+ [periplasm] + 1-deoxy-D-xylulose [periplasm] -> 1-deoxy-D-xylulose [cytosol] + H+ [cytosol]

42. Ethanol reversible transport via diffusion (periplasm) (ETOHtrpp)
   Ethanol [periplasm] <-> Ethanol [cytosol]
   Genes: none (spontaneous)

43. Fatty-acid--CoA ligase (isobutanoate transport via vectoral Co-A coupling) (FACOAL40It2pp)
   ATP [cytosol] + CoA [cytosol] + H+ [periplasm] + Isobutyrate [periplasm] -> AMP [cytosol] + H+ [cytosol] + Diphosphate [cytosol] + Isobutyryl-CoA [cytosol]

44. Formaldehyde transport via diffusion (periplasm) (FALDtpp)
   Formaldehyde [periplasm] <-> Formaldehyde [cytosol]
   Genes: none (spontaneous)

45. Iron (II) transport via ABC system (GTP) (periplasm) (FE2Gabcpp)
   GTP [cytosol] + H2O [cytosol] + Fe2+ [periplasm] -> Fe2+ [cytosol] + GDP [cytosol] + H+ [cytosol] + Phosphate [cytosol]
   Genes: WP_022551400.1

46. Iron (III) transport via ABC system (GTP) (periplasm) (FE3Gabcpp)
   GTP [cytosol] + H2O [cytosol] + Fe3+ [periplasm] -> Fe3+ [cytosol] + GDP [cytosol] + H+ [cytosol] + Phosphate [cytosol]
   Genes: WP_022551400.1

47. Enterochelin transport2 via ABC system periplasm (FEENTER2tpp)
   ATP [cytosol] + Enterochelin [cytosol] + H2O [cytosol] -> ADP [cytosol] + H+ [cytosol] + Phosphate [cytosol] + Enterochelin [periplasm]
   Genes: QMG91_RS18465 [WP_022560551_1]

48. Enterochelin transport (secretion) (FEENTERtpp)
   Enterochelin [cytosol] + H+ [periplasm] -> H+ [cytosol] + Enterochelin [periplasm]
   Genes: WP_022560585.1

49. Ferrioxamine B fe transport via ABC system periplasm (FEROXBFEabcpp)
   ATP [cytosol] + H2O [cytosol] + Ferrioxamine-B-fe [periplasm] -> ADP [cytosol] + H+ [cytosol] + Phosphate [cytosol] + Ferrioxamine-B-fe [cytosol]

50. Ferrioxamine B facilitated transport periplasm (FEROXBtpp)
   Ferrioxamine-B [periplasm] <-> Ferrioxamine-B [cytosol]

51. Formamide transport (FOAMtrpp)
   Formamide [cytosol] <-> Formamide [periplasm]

52. D-fructose transport via PEP:Pyr PTS (periplasm) (FRUptspp)
   Phosphoenolpyruvate [cytosol] + D-Fructose [periplasm] -> D-Fructose 1-phosphate [cytosol] + Pyruvate [cytosol]
   Genes: (QMG91_RS04360 [WP_004401586_1] and WP_022561200.1 and WP_022561202.1) or (ptsI [WP_004401578_1] and QMG91_RS04360 [WP_004401586_1] and WP_022561200.1 and WP_022561202.1)

53. Fumarate transport via proton symport (2 H) (periplasm) (FUMt2_2pp)
   Fumarate [periplasm] + 2 H+ [periplasm] -> Fumarate [cytosol] + 2 H+ [cytosol]
   Genes: WP_004400821.1

54. Succinate:fumarate antiporter (periplasm) (SUCFUMtpp)
   Succinate [cytosol] + Fumarate [periplasm] <-> Fumarate [cytosol] + Succinate [periplasm]
   Genes: WP_022551779.1

55. Succinate transport via proton symport (2 H) (periplasm) (SUCCt2_2pp)
   2 H+ [periplasm] + Succinate [periplasm] -> 2 H+ [cytosol] + Succinate [cytosol]
   Genes: WP_004400821.1

56. Tartrate/succinate antiporter (periplasm) (TARTRt7pp)
   Succinate [cytosol] + L-tartrate [periplasm] <-> L-tartrate [cytosol] + Succinate [periplasm]
   Genes: WP_022560610.1

57. Succintate transport via proton symport (3 H) (periplasm) (SUCCt2_3pp)
   3 H+ [periplasm] + Succinate [periplasm] -> 3 H+ [cytosol] + Succinate [cytosol]
   Genes: WP_022551779.1

58. Fumarate transport via proton symport (3 H) (periplasm) (FUMt2_3pp)
   Fumarate [periplasm] + 3 H+ [periplasm] -> Fumarate [cytosol] + 3 H+ [cytosol]
   Genes: WP_022551779.1

59. Sn-glycerol-3-phosphocholine transport via ABC system (periplasm) (G3PCabcpp)
   ATP [cytosol] + H2O [cytosol] + Sn-Glycero-3-phosphocholine [periplasm] -> ADP [cytosol] + Sn-Glycero-3-phosphocholine [cytosol] + H+ [cytosol] + Phosphate [cytosol]

60. Sn-glycerol-3-phosphoserine transport via ABC system (periplasm) (G3PSabcpp)
   ATP [cytosol] + H2O [cytosol] + Glycerophosphoserine [periplasm] -> ADP [cytosol] + Glycerophosphoserine [cytosol] + H+ [cytosol] + Phosphate [cytosol]

61. L-galactonate transport via proton symport (periplasm) (GALCTNLt2pp)
   L-Galactonate [periplasm] + H+ [periplasm] -> L-Galactonate [cytosol] + H+ [cytosol]

62. D-galactonate transport via proton symport (periplasm) (GALCTNt2pp)
   D-Galactonate [periplasm] + H+ [periplasm] -> D-Galactonate [cytosol] + H+ [cytosol]

63. D-galactarte transport via proton symport, reversible (periplasm) (GALCTt2rpp)
   D-Galactarate [periplasm] + H+ [periplasm] <-> D-Galactarate [cytosol] + H+ [cytosol]

64. Galactitol transport via PEP:Pyr PTS (periplasm) (GALTptspp)
   Phosphoenolpyruvate [cytosol] + Galactitol [periplasm] -> Galactitol 1-phosphate [cytosol] + Pyruvate [cytosol]

65. D-galacturonate transport via proton symport, reversible (periplasm) (GALURt2rpp)
   D-Galacturonate [periplasm] + H+ [periplasm] <-> D-Galacturonate [cytosol] + H+ [cytosol]

66. D-glucose transport via ABC system (periplasm) (GLCabcpp), EC 3.6.3.17
   ATP [cytosol] + H2O [cytosol] + D-Glucose [periplasm] -> ADP [cytosol] + D-Glucose [cytosol] + H+ [cytosol] + Phosphate [cytosol]
   Genes: QMG91_RS05225 [WP_004403479_1] and WP_022551246.1 and WP_022551247.1 and QMG91_RS05220 [WP_022551248_1]

67. D-gluconate transport via proton symport, reversible (periplasm) (GLCNt2rpp)
   D-Gluconate [periplasm] + H+ [periplasm] <-> D-Gluconate [cytosol] + H+ [cytosol]
   Genes: WP_022549828.1

68. D-glucose transport via PEP:Pyr PTS (periplasm) (GLCptspp)
   Phosphoenolpyruvate [cytosol] + D-Glucose [periplasm] -> D-Glucose 6-phosphate [cytosol] + Pyruvate [cytosol]
   Genes: (crr [WP_004401577_1] and QMG91_RS04360 [WP_004401586_1]) or (crr [WP_004401577_1] and QMG91_RS04360 [WP_004401586_1] and WP_022551184.1) or (crr [WP_004401577_1] and ptsI [WP_004401578_1] and QMG91_RS04360 [WP_004401586_1] and WP_022551184.1) or (crr [WP_004401577_1] and ptsI [WP_004401578_1] and QMG91_RS04360 [WP_004401586_1] and WP_022609588.1)

69. D-glucarate transport via proton symport, reversible (periplasm) (GLCRt2rpp)
   D-Glucarate [periplasm] + H+ [periplasm] <-> D-Glucarate [cytosol] + H+ [cytosol]

70. D-glucuronate transport via proton symport, reversible (periplasm) (GLCURt2rpp)
   D-Glucuronate [periplasm] + H+ [periplasm] <-> D-Glucuronate [cytosol] + H+ [cytosol]

71. L-glutamate transport via ABC system (periplasm) (GLUabcpp), EC 3.6.3.21
   ATP [cytosol] + H2O [cytosol] + L-Glutamate [periplasm] -> ADP [cytosol] + L-Glutamate [cytosol] + H+ [cytosol] + Phosphate [cytosol]
   Genes: QMG91_RS08160 [WP_004399701_1] and QMG91_RS08150 [WP_004399703_1] and WP_022550781.1 and QMG91_RS08145 [WP_022550782_1]

72. 4-aminobutyrate/glutamate antiport (periplasm) (GLUABUTt7pp)
   4-Aminobutanoate [cytosol] + L-Glutamate [periplasm] <-> L-Glutamate [cytosol] + 4-Aminobutanoate [periplasm]

73. L-glutamate transport via proton symport, reversible (periplasm) (GLUt2rpp)
   L-Glutamate [periplasm] + H+ [periplasm] <-> L-Glutamate [cytosol] + H+ [cytosol]
   Genes: WP_022561104.1 or WP_022609526.1

74. Na+/glutamate symport (periplasm) (GLUt4pp)
   L-Glutamate [periplasm] + Sodium [periplasm] -> L-Glutamate [cytosol] + Sodium [cytosol]
   Genes: WP_022561988.1

75. Glycine betaine transport via proton symport (periplasm) (GLYBt2pp)
   Glycine betaine [periplasm] + H+ [periplasm] -> Glycine betaine [cytosol] + H+ [cytosol]

76. Sn-Glycerol 2-phosphate transport via ABC system (periplasm) (GLYC2Pabcpp)
   ATP [cytosol] + H2O [cytosol] + Glycerol 2-phosphate [periplasm] -> ADP [cytosol] + Glycerol 2-phosphate [cytosol] + H+ [cytosol] + Phosphate [cytosol]

77. Glycerol-3-phosphate : phosphate antiporter (periplasm) (GLYC3Pt6pp)
   Phosphate [cytosol] + Glycerol 3-phosphate [periplasm] -> Glycerol 3-phosphate [cytosol] + Phosphate [periplasm]
   Genes: WP_022561421.1

78. Glycolate transport via proton symport, reversible (periplasm) (GLYCLTt2rpp)
   Glycolate [periplasm] + H+ [periplasm] <-> Glycolate [cytosol] + H+ [cytosol]
   Genes: WP_022561051.1

79. Glycerol transport via channel (periplasm) (GLYCtpp)
   Glycerol [cytosol] <-> Glycerol [periplasm]
   Genes: none (spontaneous)

80. Glycine transport in via sodium symport (periplasm) (GLYt4pp)
   Glycine [periplasm] + Sodium [periplasm] -> Glycine [cytosol] + Sodium [cytosol]
   Genes: QMG91_RS15015 [WP_004397854_1]

81. Guanine transport via diffusion (periplasm) (GUAtpp)
   Guanine [periplasm] <-> Guanine [cytosol]

82. Bicarbonate transport (Na/HCO3 cotransport periplasme) (H2CO3_NAt_syn)
   Sodium [periplasm] + Bicarbonate [periplasm] -> Bicarbonate [cytosol] + Sodium [cytosol]
   Genes: WP_022551497.1

83. H2O transport via diffusion (periplasm) (H2Otpp)
   H2O [periplasm] <-> H2O [cytosol]
   Genes: none (spontaneous)

84. H2s transport (periplasm) (H2St1pp)
   Hydrogen sulfide [cytosol] -> Hydrogen sulfide [periplasm]
   Genes: none (spontaneous)

85. Hydrogen transport diffusion (periplasm) (H2tpp)
   H2 [periplasm] <-> H2 [cytosol]
   Genes: none (spontaneous)

86. 3-hydroxycinnamic acid transport via proton symport, reversible (periplasm) (HCINNMt2rpp)
   3-hydroxycinnamic acid [periplasm] + H+ [periplasm] <-> 3-hydroxycinnamic acid [cytosol] + H+ [cytosol]
   Genes: WP_022550716.1

87. L-histidine transport via ABC system (periplasm) (HISabcpp), EC 3.6.3.21
   ATP [cytosol] + H2O [cytosol] + L-Histidine [periplasm] -> ADP [cytosol] + H+ [cytosol] + L-Histidine [cytosol] + Phosphate [cytosol]
   Genes: QMG91_RS08160 [WP_004399701_1] and QMG91_RS08150 [WP_004399703_1] and WP_022550781.1 and QMG91_RS08145 [WP_022550782_1]

88. L-homoserineserine efflux via proton symport (HOMt2pp)
   L-Homoserine [cytosol] + H+ [periplasm] -> H+ [cytosol] + L-Homoserine [periplasm]
   Genes: WP_022552094.1

89. 3-(3-hydroxyphenyl)propionate transport via proton symport, reversible (periplasm) (HPPPNt2rpp)
   3-(3-hydroxy-phenyl)propionate [periplasm] + H+ [periplasm] <-> 3-(3-hydroxy-phenyl)propionate [cytosol] + H+ [cytosol]
   Genes: WP_022550716.1

90. Hypoxanthine transport (periplasm) (HYXNtpp)
   Hypoxanthine [periplasm] <-> Hypoxanthine [cytosol]

91. L-isoleucine transport via ABC system (periplasm) (ILEabcpp)
   ATP [cytosol] + H2O [cytosol] + L-Isoleucine [periplasm] -> ADP [cytosol] + H+ [cytosol] + L-Isoleucine [cytosol] + Phosphate [cytosol]
   Genes: QMG91_RS08160 [WP_004399701_1] and QMG91_RS08150 [WP_004399703_1] and WP_022550781.1 and QMG91_RS08145 [WP_022550782_1]

92. L-isoleucine reversible transport via proton symport (periplasm) (ILEt2rpp)
   H+ [periplasm] + L-Isoleucine [periplasm] <-> H+ [cytosol] + L-Isoleucine [cytosol]
   Genes: brnQ [WP_022549678_1]

93. KDO(2)-lipid IV A transport via ABC system (periplasm) (K2L4Aabcpp)
   ATP [cytosol] + H2O [cytosol] + KDO(2)-lipid IV(A) [cytosol] -> ADP [cytosol] + H+ [cytosol] + Phosphate [cytosol] + KDO(2)-lipid IV(A) [periplasm]
   Genes: WP_022550216.1 or WP_022561724.1

94. L-alanyl-D-glutamate transport in via proton symport (periplasm) (LALADGLUtpp)
   L-alanine-D-glutamate [periplasm] + H+ [periplasm] -> L-alanine-D-glutamate [cytosol] + H+ [cytosol]
   Genes: WP_022551348.1

95. L-alanyl-L-glutamate transport in via proton symport (periplasm) (LALALGLUtpp)
   L-alanine-L-glutamate [periplasm] + H+ [periplasm] -> L-alanine-L-glutamate [cytosol] + H+ [cytosol]
   Genes: WP_022551348.1

96. Lactose transport via proton aniport (periplasm) (LCTSt3ipp)
   Lactose [cytosol] + H+ [periplasm] -> H+ [cytosol] + Lactose [periplasm]
   Genes: WP_022562050.1 or WP_022562054.1

97. L-leucine transport via ABC system (periplasm) (LEUabcpp)
   ATP [cytosol] + H2O [cytosol] + L-Leucine [periplasm] -> ADP [cytosol] + H+ [cytosol] + L-Leucine [cytosol] + Phosphate [cytosol]
   Genes: QMG91_RS08160 [WP_004399701_1] and QMG91_RS08150 [WP_004399703_1] and WP_022550781.1 and QMG91_RS08145 [WP_022550782_1]

98. L-leucine reversible transport via proton symport (periplasm) (LEUt2rpp)
   H+ [periplasm] + L-Leucine [periplasm] <-> H+ [cytosol] + L-Leucine [cytosol]
   Genes: brnQ [WP_022549678_1]

99. L-lactate reversible transport via proton symport (periplasm) (L_LACt2rpp)
   H+ [periplasm] + L-Lactate [periplasm] <-> H+ [cytosol] + L-Lactate [cytosol]
   Genes: WP_022561051.1

100. D-Malate transport via proton symport (2 H) (periplasm) (MALDt2_2pp)
   2 H+ [periplasm] + D-Malate [periplasm] -> 2 H+ [cytosol] + D-Malate [cytosol]
   Genes: WP_004400821.1

101. Malate transport via proton symport (2 H) (periplasm) (MALt2_2pp)
   2 H+ [periplasm] + L-Malate [periplasm] -> 2 H+ [cytosol] + L-Malate [cytosol]
   Genes: WP_004400821.1

102. Malate transport via proton symport (3 H) (periplasm) (MALt2_3pp)
   3 H+ [periplasm] + L-Malate [periplasm] -> 3 H+ [cytosol] + L-Malate [cytosol]
   Genes: WP_022551779.1

103. Maltose transport via ABC system (periplasm) (MALTabcpp), EC 3.6.3.19
   ATP [cytosol] + H2O [cytosol] + Maltose [periplasm] -> ADP [cytosol] + H+ [cytosol] + Maltose [cytosol] + Phosphate [cytosol]
   Genes: WP_022561798.1 and WP_022561799.1 and WP_022561800.1 and WP_022561801.1

104. Maltohexaose transport via ABC system (periplasm) (MALTHXabcpp)
   ATP [cytosol] + H2O [cytosol] + Maltohexaose [periplasm] -> ADP [cytosol] + H+ [cytosol] + Maltohexaose [cytosol] + Phosphate [cytosol]
   Genes: WP_022561798.1 and WP_022561799.1 and WP_022561800.1 and WP_022561801.1

105. Maltopentaose transport via ABC system (periplasm) (MALTPTabcpp)
   ATP [cytosol] + H2O [cytosol] + Maltopentaose [periplasm] -> ADP [cytosol] + H+ [cytosol] + Maltopentaose [cytosol] + Phosphate [cytosol]
   Genes: WP_022561798.1 and WP_022561799.1 and WP_022561800.1 and WP_022561801.1

106. Maltotriose transport via ABC system (periplasm) (MALTTRabcpp), EC 3.6.3
   ATP [cytosol] + H2O [cytosol] + Maltotriose [periplasm] -> ADP [cytosol] + H+ [cytosol] + Maltotriose [cytosol] + Phosphate [cytosol]
   Genes: WP_022561798.1 and WP_022561799.1 and WP_022561800.1 and WP_022561801.1

107. Maltotetraose transport via ABC system (periplasm) (MALTTTRabcpp), EC 3.6.3
   ATP [cytosol] + H2O [cytosol] + Maltotetraose [periplasm] -> ADP [cytosol] + H+ [cytosol] + Maltotetraose [cytosol] + Phosphate [cytosol]
   Genes: WP_022561798.1 and WP_022561799.1 and WP_022561800.1 and WP_022561801.1

108. Mannose-6-phosphate transport via phosphate antiport (periplasm) (MAN6Pt6_2pp)
   2 Phosphate [cytosol] + D-Mannose 6-phosphate [periplasm] -> D-Mannose 6-phosphate [cytosol] + 2 Phosphate [periplasm]

109. Melibiose transport in via symport (periplasm) (MELIBt2pp)
   H+ [periplasm] + Melibiose [periplasm] -> H+ [cytosol] + Melibiose [cytosol]

110. Methanol reversible transport via diffusion (periplasm) (MEOHtrpp)
   Methanol [periplasm] <-> Methanol [cytosol]
   Genes: none (spontaneous)

111. L-methionine transport via ABC system (periplasm) (METabcpp)
   ATP [cytosol] + H2O [cytosol] + L-Methionine [periplasm] -> ADP [cytosol] + H+ [cytosol] + L-Methionine [cytosol] + Phosphate [cytosol]
   Genes: (QMG91_RS03765 [WP_004400809_1] and WP_022551427.1) or (WP_004400808.1 and QMG91_RS03765 [WP_004400809_1] and WP_022551427.1) or (QMG91_RS08160 [WP_004399701_1] and QMG91_RS08150 [WP_004399703_1] and WP_022550781.1 and QMG91_RS08145 [WP_022550782_1])